Organism: Anthoceros agrestis
Source: MapMan bin assignment (PLAZA 5.0)

Maltose transporter (1):
AagrBONN_evm.TU.Sc2ySwM_228.477

Glucose transporter (1):
AagrBONN_evm.TU.Sc2ySwM_368.2297

MapMan bin: Carbohydrate metabolism > starch metabolism > degradation > sugar translocation
Identifier: 3.2.3.4
Parent bin: Carbohydrate metabolism > starch metabolism > degradation
Child terms with annotated genes: Carbohydrate metabolism > starch metabolism > degradation > sugar translocation > maltose transporter (MEX) (1); Carbohydrate metabolism > starch metabolism > degradation > sugar translocation > glucose transporter (GlcT) (1)
